Cell Envelope Biosynthesis in Arthrobacter alpinus R3 8
Subsystem of EMBL GEMs Arthrobacter alpinus R3 8, a genome-scale metabolic model of Arthrobacter alpinus R3 8. It holds 75 reactions and 39 genes.
The model file names no subsystems; reactions are grouped by the subsystem or pathway that their identifiers have in BiGG, VMH, KEGG or MetaCyc, so a group may be only a fragment of its pathway.

1. 3-oxoacyl-[acyl-carrier-protein] reductase (n-C4:0), EC 1.1.1.100
   Acetoacetyl-ACP + H+ + NADPH <=> (3R)-3-Hydroxyacyl-[acyl-carrier protein] + NADP+  (cytosol)
   Genes: WP_062006589.1 or WP_062007621.1 or WP_062008588.1 or WP_062008765.1 or WP_062009094.1

2. 3-hydroxyacyl-[acyl-carrier-protein] dehydratase (n-C4:0), EC 4.2.1.58
   (3R)-3-Hydroxyacyl-[acyl-carrier protein] => But-2-enoyl-[acyl-carrier protein] + H2O  (cytosol)

3. Enoyl-[acyl-carrier-protein] reductase (NADPH) (n-C4:0), EC 2.3.1.86
   But-2-enoyl-[acyl-carrier protein] + H+ + NADPH => Butyryl-ACP (n-C4:0ACP) + NADP+  (cytosol)

4. 3-oxoacyl-[acyl-carrier-protein] synthase (n-C6:0), EC 2.3.1.86
   Butyryl-ACP (n-C4:0ACP) + H+ + Malonyl-[acyl-carrier protein] => 3-Oxohexanoyl-[acyl-carrier protein] + Acyl carrier protein + CO2  (cytosol)
   Genes: WP_062006973.1 or WP_062006996.1

5. 3-oxoacyl-[acyl-carrier-protein] reductase (n-C6:0), EC 2.3.1.86
   3-Oxohexanoyl-[acyl-carrier protein] + H+ + NADPH <=> (R)-3-Hydroxyhexanoyl-[acyl-carrier protein] + NADP+  (cytosol)
   Genes: WP_062006589.1 or WP_062007621.1 or WP_062008588.1 or WP_062008765.1 or WP_062009094.1

6. 3-hydroxyacyl-[acyl-carrier-protein] dehydratase (n-C6:0), EC 4.2.1.59
   (R)-3-Hydroxyhexanoyl-[acyl-carrier protein] => H2O + Trans-Hex-2-enoyl-[acyl-carrier protein]  (cytosol)

7. Enoyl-[acyl-carrier-protein] reductase (NADPH) (n-C6:0), EC 2.3.1.86
   H+ + NADPH + Trans-Hex-2-enoyl-[acyl-carrier protein] => Hexanoyl-ACP (n-C6:0ACP) + NADP+  (cytosol)

8. 3-oxoacyl-[acyl-carrier-protein] synthase (n-C8:0), EC 2.3.1.86
   H+ + Hexanoyl-ACP (n-C6:0ACP) + Malonyl-[acyl-carrier protein] => 3-Oxooctanoyl-[acyl-carrier protein] + Acyl carrier protein + CO2  (cytosol)
   Genes: WP_062006973.1 or WP_062006996.1

9. 3-oxoacyl-[acyl-carrier-protein] reductase (n-C8:0), EC 2.3.1.86
   3-Oxooctanoyl-[acyl-carrier protein] + H+ + NADPH <=> (R)-3-Hydroxyoctanoyl-[acyl-carrier protein] + NADP+  (cytosol)
   Genes: WP_062006589.1 or WP_062007621.1 or WP_062008588.1 or WP_062008765.1 or WP_062009094.1

10. Acyl-[acyl-carrier-protein] synthetase  (n-C12:0), EC 6.2.1.
   Acyl carrier protein + ATP + Dodecanoate (n-C12:0) => AMP + Dodecanoyl-ACP (n-C12:0ACP) + Diphosphate  (cytosol)

11. 3-oxoacyl-[acyl-carrier-protein] synthase (n-C14:0), EC 2.3.1.86
   Dodecanoyl-ACP (n-C12:0ACP) + H+ + Malonyl-[acyl-carrier protein] => 3-Oxotetradecanoyl-[acyl-carrier protein] + Acyl carrier protein + CO2  (cytosol)
   Genes: WP_062006973.1 or WP_062006996.1

12. 3-oxoacyl-[acyl-carrier-protein] reductase (n-C14:0), EC 2.3.1.86
   3-Oxotetradecanoyl-[acyl-carrier protein] + H+ + NADPH <=> (R)-3-Hydroxytetradecanoyl-[acyl-carrier protein] + NADP+  (cytosol)
   Genes: WP_062006589.1 or WP_062007621.1 or WP_062008588.1 or WP_062008765.1 or WP_062009094.1

13. Acyl-[acyl-carrier-protein] synthetase  (n-C10:0), EC 6.2.1.20
   Acyl carrier protein + ATP + Decanoate (n-C10:0) => AMP + Decanoyl-ACP (n-C10:0ACP) + Diphosphate  (cytosol)

14. 3-oxoacyl-[acyl-carrier-protein] synthase (n-C12:0), EC 2.3.1.86
   Decanoyl-ACP (n-C10:0ACP) + H+ + Malonyl-[acyl-carrier protein] => 3-Oxododecanoyl-[acyl-carrier protein] + Acyl carrier protein + CO2  (cytosol)
   Genes: WP_062006973.1 or WP_062006996.1

15. 3-oxoacyl-[acyl-carrier-protein] reductase (n-C12:0), EC 2.3.1.86
   3-Oxododecanoyl-[acyl-carrier protein] + H+ + NADPH <=> (R)-3-Hydroxydodecanoyl-[acyl-carrier protein] + NADP+  (cytosol)
   Genes: WP_062006589.1 or WP_062007621.1 or WP_062008588.1 or WP_062008765.1 or WP_062009094.1

16. Acyl-[acyl-carrier-protein] synthetase  (n-C8:0), EC 6.2.1.
   Acyl carrier protein + ATP + Octanoate (n-C8:0) => AMP + Octanoyl-ACP (n-C8:0ACP) + Diphosphate  (cytosol)

17. 3-oxoacyl-[acyl-carrier-protein] synthase (n-C10:0), EC 2.3.1.86
   H+ + Malonyl-[acyl-carrier protein] + Octanoyl-ACP (n-C8:0ACP) => 3-Oxodecanoyl-[acyl-carrier protein] + Acyl carrier protein + CO2  (cytosol)
   Genes: WP_062006973.1 or WP_062006996.1

18. 3-oxoacyl-[acyl-carrier-protein] reductase (n-C10:0), EC 2.3.1.86
   3-Oxodecanoyl-[acyl-carrier protein] + H+ + NADPH <=> (R)-3-Hydroxydecanoyl-[acyl-carrier protein] + NADP+  (cytosol)
   Genes: WP_062006589.1 or WP_062007621.1 or WP_062008588.1 or WP_062008765.1 or WP_062009094.1

19. D-alanine-D-alanine ligase (reversible), EC 6.3.2.4
   2 D-Alanine + ATP <=> ADP + D-Alanyl-D-alanine + H+ + Phosphate  (cytosol)
   Genes: WP_062007018.1

20. UDP-N-acetylmuramoyl-L-alanyl-D-glutamyl-meso-2,6-diaminopimeloyl-D-alanyl-D-alanine synthetase, EC 6.3.2.10
   D-Alanyl-D-alanine + ATP + UDP-N-acetylmuramoyl-L-alanyl-D-gamma-glutamyl-meso-2,6-diaminopimelate => ADP + H+ + Phosphate + UDP-N-acetylmuramoyl-L-alanyl-D-glutamyl-meso-2,6-diaminopimeloyl-D-alanyl-D-alanine  (cytosol)
   Genes: WP_062006069.1

21. Phospho-N-acetylmuramoyl-pentapeptide-transferase (meso-2,6-diaminopimelate), EC 2.7.8.13
   Undecaprenyl phosphate + UDP-N-acetylmuramoyl-L-alanyl-D-glutamyl-meso-2,6-diaminopimeloyl-D-alanyl-D-alanine => Undecaprenyl-diphospho-N-acetylmuramoyl-L-alanyl-D-glutamyl-meso-2,6-diaminopimeloyl-D-alanyl-D-alanine + UMP  (cytosol)
   Genes: WP_062006070.1

22. UDP-N-acetylglucosamine-N-acetylmuramyl-(pentapeptide)pyrophosphoryl-undecaprenol N-acetylglucosamine transferase, EC 2.4.1.227
   UDP-N-acetyl-D-glucosamine + Undecaprenyl-diphospho-N-acetylmuramoyl-L-alanyl-D-glutamyl-meso-2,6-diaminopimeloyl-D-alanyl-D-alanine => H+ + Undecaprenyl-diphospho-N-acetylmuramoyl-(N-acetylglucosamine)-L-ala-D-glu-meso-2,6-diaminopimeloyl-D-ala-D-ala + UDP  (cytosol)
   Genes: WP_062006073.1 or WP_062009174.1

23. Fatty-acid-CoA ligase (decanoate transport via vectoral Co-A coupling)
   ATP [cytosol] + CoA [cytosol] + Decanoate (n-C10:0) [periplasm] + H+ [periplasm] => AMP [cytosol] + Decanoyl-CoA (n-C10:0CoA) [cytosol] + H+ [cytosol] + Diphosphate [cytosol]
   Genes: WP_062004946.1 or WP_062006749.1 or WP_062007186.1 or WP_062007312.1 or WP_082357920.1

24. Fatty-acid-CoA thioesterase (decanoate), EC 3.1.2.2
   Decanoyl-CoA (n-C10:0CoA) + H2O => CoA + Decanoate (n-C10:0) + H+  (cytosol)
   Genes: WP_062006800.1

25. Fatty-acid-CoA ligase (dodecanoate transport via vectoral Co-A coupling)
   ATP [cytosol] + CoA [cytosol] + Dodecanoate (n-C12:0) [periplasm] + H+ [periplasm] => AMP [cytosol] + Dodecanoyl-CoA (n-C12:0CoA) [cytosol] + H+ [cytosol] + Diphosphate [cytosol]
   Genes: WP_062004946.1 or WP_062006749.1 or WP_062007186.1 or WP_062007312.1 or WP_082357920.1

26. Fatty-acid-CoA thioesterase (dodecanoate), EC 3.1.2.2
   Dodecanoyl-CoA (n-C12:0CoA) + H2O => CoA + Dodecanoate (n-C12:0) + H+  (cytosol)
   Genes: WP_062006800.1

27. Fatty-acid-CoA ligase (tetradecanoate transport via vectoral Co-A coupling)
   ATP [cytosol] + CoA [cytosol] + H+ [periplasm] + Tetradecanoate (n-C14:0) [periplasm] => AMP [cytosol] + H+ [cytosol] + Diphosphate [cytosol] + Tetradecanoyl-CoA (n-C14:0CoA) [cytosol]
   Genes: WP_062004946.1 or WP_062006749.1 or WP_062007186.1 or WP_062007312.1 or WP_082357920.1

28. Fatty-acid-CoA thioesterase (tetradecanoate), EC 3.1.2.2
   H2O + Tetradecanoyl-CoA (n-C14:0CoA) => CoA + H+ + Tetradecanoate (n-C14:0)  (cytosol)
   Genes: WP_062006800.1

29. Fatty-acid-CoA ligase (tetradecenoate transport via vectoral Co-A coupling)
   ATP [cytosol] + CoA [cytosol] + H+ [periplasm] + Tetradecenoate (n-C14:1) [periplasm] => AMP [cytosol] + H+ [cytosol] + Diphosphate [cytosol] + Tetradecenoyl-CoA (n-C14:1CoA) [cytosol]
   Genes: WP_062004946.1 or WP_062006749.1 or WP_062007312.1 or WP_082357920.1

30. Fatty-acid-CoA thioesterase (tetradecenoate)
   H2O + Tetradecenoyl-CoA (n-C14:1CoA) => CoA + H+ + Tetradecenoate (n-C14:1)  (cytosol)
   Genes: WP_062006800.1

31. Fatty-acid-CoA ligase (hexadecanoate transport via vectoral Co-A coupling)
   ATP [cytosol] + CoA [cytosol] + H+ [periplasm] + Hexadecanoate (n-C16:0) [periplasm] => AMP [cytosol] + H+ [cytosol] + Palmitoyl-CoA (n-C16:0CoA) [cytosol] + Diphosphate [cytosol]
   Genes: WP_062004946.1 or WP_062006749.1 or WP_062007186.1 or WP_062007312.1 or WP_082357920.1

32. Fatty-acid-CoA thioesterase (hexadecanoate), EC 3.1.2.22
   H2O + Palmitoyl-CoA (n-C16:0CoA) => CoA + H+ + Hexadecanoate (n-C16:0)  (cytosol)
   Genes: WP_062006800.1

33. Fatty-acid-CoA ligase (hexadecenoate transport via vectoral Co-A coupling)
   ATP [cytosol] + CoA [cytosol] + H+ [periplasm] + Hexadecenoate (n-C16:1) [periplasm] => AMP [cytosol] + H+ [cytosol] + Hexadecenoyl-CoA (n-C16:1CoA) [cytosol] + Diphosphate [cytosol]
   Genes: WP_062004946.1 or WP_062006749.1 or WP_062007312.1 or WP_082357920.1

34. Fatty-acid-CoA thioesterase (hexadecenoate)
   H2O + Hexadecenoyl-CoA (n-C16:1CoA) => CoA + H+ + Hexadecenoate (n-C16:1)  (cytosol)
   Genes: WP_062006800.1

35. Fatty-acid-CoA ligase (octadecanoate transport via vectoral Co-A coupling)
   ATP [cytosol] + CoA [cytosol] + H+ [periplasm] + Octadecanoate (n-C18:0) [periplasm] => AMP [cytosol] + H+ [cytosol] + Diphosphate [cytosol] + Stearoyl-CoA (n-C18:0CoA) [cytosol]
   Genes: WP_062004946.1 or WP_062006749.1 or WP_062007312.1 or WP_082357920.1

36. Fatty-acid-CoA thioesterase (octadecanoate), EC 3.1.2.2
   H2O + Stearoyl-CoA (n-C18:0CoA) => CoA + H+ + Octadecanoate (n-C18:0)  (cytosol)
   Genes: WP_062006800.1

37. Fatty-acid-CoA ligase (octadecenoate transport via vectoral Co-A coupling)
   ATP [cytosol] + CoA [cytosol] + H+ [periplasm] + Octadecenoate (n-C18:1) [periplasm] => AMP [cytosol] + H+ [cytosol] + Octadecenoyl-CoA (n-C18:1CoA) [cytosol] + Diphosphate [cytosol]
   Genes: WP_062004946.1 or WP_062006749.1 or WP_062007312.1 or WP_082357920.1

38. Fatty-acid-CoA thioesterase (octadecenoate)
   H2O + Octadecenoyl-CoA (n-C18:1CoA) => CoA + H+ + Octadecenoate (n-C18:1)  (cytosol)
   Genes: WP_062006800.1

39. Fatty-acid-CoA ligase (hexanoate transport via vectoral Co-A coupling)
   ATP [cytosol] + CoA [cytosol] + H+ [periplasm] + Hexanoate (n-C6:0) [periplasm] => AMP [cytosol] + H+ [cytosol] + Hexanoyl-CoA (n-C6:0CoA) [cytosol] + Diphosphate [cytosol]
   Genes: WP_062004946.1 or WP_062006749.1 or WP_062007186.1 or WP_062007312.1 or WP_082357920.1

40. Fatty-acid-CoA thioesterase (hexanoate)
   H2O + Hexanoyl-CoA (n-C6:0CoA) => CoA + H+ + Hexanoate (n-C6:0)  (cytosol)
   Genes: WP_062006800.1

41. Fatty-acid-CoA ligase (octanoate transport via vectoral Co-A coupling)
   ATP [cytosol] + CoA [cytosol] + H+ [periplasm] + Octanoate (n-C8:0) [periplasm] => AMP [cytosol] + H+ [cytosol] + Octanoyl-CoA (n-C8:0CoA) [cytosol] + Diphosphate [cytosol]
   Genes: WP_062004946.1 or WP_062006749.1 or WP_062007186.1 or WP_062007312.1 or WP_082357920.1

42. Fatty-acid-CoA thioesterase (octanoate)
   H2O + Octanoyl-CoA (n-C8:0CoA) => CoA + H+ + Octanoate (n-C8:0)  (cytosol)
   Genes: WP_062006800.1

43. Glucosamine-1-phosphate N-acetyltransferase, EC 2.3.1.157
   Acetyl-CoA + D-Glucosamine 1-phosphate => N-Acetyl-D-glucosamine 1-phosphate + CoA + H+  (cytosol)
   Genes: WP_062005477.1

44. UDP-N-acetylglucosamine diphosphorylase, EC 2.7.7.23
   N-Acetyl-D-glucosamine 1-phosphate + H+ + UTP => Diphosphate + UDP-N-acetyl-D-glucosamine  (cytosol)
   Genes: WP_062005477.1

45. UDP-N-acetylglucosamine 1-carboxyvinyltransferase, EC 2.5.1.7
   Phosphoenolpyruvate + UDP-N-acetyl-D-glucosamine => Phosphate + UDP-N-acetyl-3-O-(1-carboxyvinyl)-D-glucosamine  (cytosol)
   Genes: WP_062007020.1 or WP_062007847.1

46. UDP-N-acetylenolpyruvoylglucosamine reductase, EC 1.3.1.98
   H+ + NADPH + UDP-N-acetyl-3-O-(1-carboxyvinyl)-D-glucosamine => NADP+ + UDP-N-acetylmuramate  (cytosol)
   Genes: WP_062007603.1

47. UDP-N-acetylmuramoyl-L-alanine synthetase, EC 6.3.2.8
   L-Alanine + ATP + UDP-N-acetylmuramate => ADP + H+ + Phosphate + UDP-N-acetylmuramoyl-L-alanine  (cytosol)
   Genes: WP_082357774.1

48. UDP-N-acetylmuramoyl-L-alanyl-D-glutamate synthetase, EC 6.3.2.9
   ATP + D-Glutamate + UDP-N-acetylmuramoyl-L-alanine => ADP + H+ + Phosphate + UDP-N-acetylmuramoyl-L-alanyl-D-glutamate  (cytosol)
   Genes: WP_062006071.1

49. UDP-N-acetylmuramoyl-L-alanyl-D-glutamyl-meso-2,6-diaminopimelate synthetase, EC 6.3.2.13
   Meso-2,6-Diaminoheptanedioate + ATP + UDP-N-acetylmuramoyl-L-alanyl-D-glutamate => ADP + H+ + Phosphate + UDP-N-acetylmuramoyl-L-alanyl-D-gamma-glutamyl-meso-2,6-diaminopimelate  (cytosol)
   Genes: WP_082357773.1

50. Alpha-D-glucose cytidylyltransferase, EC 2.7.7.33
   CTP + D-Glucose 1-phosphate + H+ <=> Diphosphate + CDP-glucose  (cytosol)

51. CDP glucose 4 6 dehydratase, EC 4.2.1.45
   CDP-glucose => H2O + CDP-4-dehydro-6-deoxy-D-glucose  (cytosol)

52. CDP 4 dehydro 6 deoxyglucose reductase
   H+ + NADH + CDP-4-dehydro-6-deoxy-D-glucose => H2O + NAD+ + CDP-4-dehydro-3-6-dideoxy-D-glucose  (cytosol)

53. CDP abequose synthase
   H+ + NADH + CDP-4-dehydro-3-6-dideoxy-D-glucose => NAD+ + CDP-abequose  (cytosol)

54. Abequosyl transferase
   CDP-abequose + Undecaprenyl diphosphate galactose-rhamnose-mannose => CDP + H+ + Undecaprenyl diphosphate galactose-rhamnose-mannose-abequose  (cytosol)

55. O-antigen Acetyl-Transferase
   Acetyl-CoA + Undecaprenyl diphosphate galactose-rhamnose-mannose-abequose => CoA + Undecaprenyl diphosphate galactose-rhamnose-mannose-abequose-acetyl  (cytosol)

56. Glucose-1-phosphate thymidylyltransferase, EC 2.7.7.24
   DTTP + D-Glucose 1-phosphate + H+ => DTDPglucose + Diphosphate  (cytosol)
   Genes: WP_062007232.1

57. DTDPglucose 4,6-dehydratase, EC 4.2.1.46
   DTDPglucose => DTDP-4-dehydro-6-deoxy-D-glucose + H2O  (cytosol)
   Genes: WP_062007231.1 or WP_082357914.1

58. DTDP-4-dehydrorhamnose 3,5-epimerase, EC 5.1.3.13
   DTDP-4-dehydro-6-deoxy-D-glucose => DTDP-4-dehydro-6-deoxy-L-mannose  (cytosol)

59. DTDP-4-dehydrorhamnose reductase, EC 1.1.1.133
   DTDP-4-dehydro-6-deoxy-L-mannose + H+ + NADPH => DTDP-L-rhamnose + NADP+  (cytosol)

60. Rhamnosyl transferase
   DTDP-L-rhamnose + Undecaprenyl diphosphate galactose => DTDP + H+ + Undecaprenyl diphosphate galactose-rhamnose  (cytosol)

61. Mannosyl transferase
   GDP-D-mannose + Undecaprenyl diphosphate galactose-rhamnose => GDP + H+ + Undecaprenyl diphosphate galactose-rhamnose-mannose  (cytosol)

62. UTP-glucose-1-phosphate uridylyltransferase (irreversible), EC 2.7.7.9
   D-Glucose 1-phosphate + H+ + UTP => Diphosphate + UDPglucose  (cytosol)
   Genes: WP_062007492.1

63. UDPglucose 6-dehydrogenase, EC 1.1.1.22
   H2O + 2 NAD+ + UDPglucose => 3 H+ + 2 NADH + UDP-D-glucuronate  (cytosol)
   Genes: WP_062007214.1

64. Glutamine-fructose-6-phosphate transaminase, EC 2.6.1.16
   D-Fructose 6-phosphate + L-Glutamine => D-Glucosamine 6-phosphate + L-Glutamate  (cytosol)
   Genes: WP_062008350.1 or WP_062009759.1

65. Phosphoglucosamine mutase, EC 5.4.2.10
   D-Glucosamine 1-phosphate <=> D-Glucosamine 6-phosphate  (cytosol)
   Genes: WP_062008356.1

66. Glutamate racemase, EC 5.1.1.3
   D-Glutamate <=> L-Glutamate  (cytosol)
   Genes: WP_082357911.1

67. Mannose-1-phosphate guanylyltransferase (GDP), EC 2.7.7.22
   GDP + H+ + D-Mannose 1-phosphate => GDP-D-mannose + Phosphate  (cytosol)
   Genes: WP_062005353.1

68. Myo-inositol 1-phosphatase, EC 3.1.3.25
   H2O + 1D-myo-Inositol 1-phosphate => Myo-Inositol + Phosphate  (cytosol)
   Genes: WP_062005647.1

69. Murein polymerizing transglycosylase
   2 Undecaprenyl-diphospho-N-acetylmuramoyl-(N-acetylglucosamine)-L-ala-D-glu-meso-2,6-diaminopimeloyl-D-ala-D-ala => 2 H+ + Two linked disacharide pentapeptide murein units (uncrosslinked, middle of chain) + 2 Undecaprenyl diphosphate  (extracellular space)
   Genes: WP_062007787.1

70. Murein crosslinking transpeptidase 1A:(A2pm->D-ala) (periplasm)
   Two linked disacharide pentapeptide murein units (uncrosslinked, middle of chain) => D-Alanine + Two disacharide linked murein units, pentapeptide crosslinked tetrapeptide (A2pm->D-ala) (middle of chain)  (extracellular space)
   Genes: WP_062007787.1

71. Murein crosslinking transpeptidase 1B:(A2pm->A2pm) (periplasm)
   Two linked disacharide pentapeptide murein units (uncrosslinked, middle of chain) => D-Alanyl-D-alanine + Two disacharide linked murein units, pentapeptide corsslinked tripeptide (A2pm->A2pm) (middle of chain)  (extracellular space)
   Genes: WP_062007787.1

72. Murein polymerizing transglycosylase 2 (three linked units)
   Two linked disacharide pentapeptide murein units (uncrosslinked, middle of chain) + Undecaprenyl-diphospho-N-acetylmuramoyl-(N-acetylglucosamine)-L-ala-D-glu-meso-2,6-diaminopimeloyl-D-ala-D-ala => H+ + Three linked disacharide pentapeptide murein units (uncrosslinked, middle of chain) + Undecaprenyl diphosphate  (extracellular space)
   Genes: WP_062007787.1

73. Murein crosslinking transpeptidase 1A:(A2pm->D-ala) (periplasm)
   Three linked disacharide pentapeptide murein units (uncrosslinked, middle of chain) => 2 D-Alanine + Three disacharide linked murein units (pentapeptide crosslinked tetrapeptide (A2pm->D-ala) tetrapeptide corsslinked tetrapeptide (A2pm->D-ala)) (middle of chain)  (extracellular space)
   Genes: WP_062007787.1

74. Undecaprenyl-diphosphatase
   H2O + Undecaprenyl diphosphate => H+ + Phosphate + Undecaprenyl phosphate  (cytosol)
   Genes: WP_062006604.1 or WP_062007514.1

75. Undecaprenol-phosphate galactosephosphotransferase
   2 H+ + Undecaprenyl phosphate + UDPgalactose => UMP + Undecaprenyl diphosphate galactose  (cytosol)

Genes: WP_062006589.1, WP_062007621.1, WP_062008588.1, WP_062008765.1, WP_062009094.1, WP_062006973.1, WP_062006996.1, WP_062007018.1, WP_062006800.1, WP_062004946.1, WP_062006749.1, WP_062007186.1, WP_062007312.1, WP_082357920.1, WP_062005477.1, WP_062007232.1, WP_062007492.1, WP_062008350.1, WP_062009759.1, WP_082357911.1, WP_062005353.1, WP_062007787.1, WP_062005647.1, WP_062006070.1, WP_062008356.1, WP_062007231.1, WP_082357914.1, WP_082357773.1, WP_062007020.1, WP_062007847.1, WP_062006073.1, WP_062009174.1, WP_062006071.1, WP_082357774.1, WP_062007603.1, WP_062006604.1, WP_062007514.1, WP_062007214.1, WP_062006069.1